Folate Metabolism in Aequorivita vladivostokensis KMM 3516
Subsystem of EMBL GEMs Aequorivita vladivostokensis KMM 3516, a genome-scale metabolic model of Aequorivita vladivostokensis KMM 3516. It holds 11 reactions and 6 genes.
The model file names no subsystems; reactions are grouped by the subsystem or pathway that their identifiers have in BiGG, VMH, KEGG or MetaCyc, so a group may be only a fragment of its pathway.

1. Alkaline phosphatase  Dihydroneopterin, EC 3.1.3.1
   2-Amino-4-hydroxy-6-(erythro-1,2,3-trihydroxypropyl)dihydropteridine triphosphate + 3 H2O -> Dihydroneopterin + 2 H+ + 3 Phosphate  (cytosol)
   Genes: WP_045081148.1

2. Formate-tetrahydrofolate ligase, EC 6.3.4.3
   ATP + Formate + 5,6,7,8-Tetrahydrofolate -> 10-Formyltetrahydrofolate + ADP + Phosphate  (cytosol)
   Genes: WP_045081089.1

3. Methenyltetrahydrofolate cyclohydrolase, EC 3.5.4.9
   H2O + 5,10-Methenyltetrahydrofolate <-> 10-Formyltetrahydrofolate + H+  (cytosol)
   Genes: WP_045081089.1

4. Glycolaldehyde dehydrogenase, EC 1.2.1.21
   Glycolaldehyde + H2O + Nicotinamide adenine dinucleotide -> Glycolate + 2 H+ + Nicotinamide adenine dinucleotide - reduced  (cytosol)

5. 2-amino-4-hydroxy-6-hydroxymethyldihydropteridine diphosphokinase
   ATP + 2 Amino 4 hydroxy 6 hydroxymethyl 7 8 dihydropteridine -> AMP + H+ + 2 Amino 4 hydroxy 6 hydroxymethyl 7 8 dihydropteridine diphosphate  (cytosol)

6. Dihydropteroate synthase, EC 2.5.1.15
   4-Aminobenzoate + 2 Amino 4 hydroxy 6 hydroxymethyl 7 8 dihydropteridine diphosphate -> Dihydropteroate + Diphosphate  (cytosol)
   Genes: WP_084709079.1

7. Methylenetetrahydrofolate dehydrogenase (NADP), EC 1.5.1.5
   5,10-Methylenetetrahydrofolate + Nicotinamide adenine dinucleotide phosphate <-> 5,10-Methenyltetrahydrofolate + Nicotinamide adenine dinucleotide phosphate - reduced  (cytosol)
   Genes: WP_045081089.1

8. Tetrahydrofolate aminomethyltransferase, EC 2.1.2.10
   H2O + 5,10-Methenyltetrahydrofolate -> 5-Formyltetrahydrofolate + H+  (cytosol)
   Genes: WP_045079792.1

9. 5 formethyltetrahydrofolate cyclo ligase, EC 6.3.3.2
   5-Formyltetrahydrofolate + ATP -> ADP + 5,10-Methenyltetrahydrofolate + Phosphate  (cytosol)
   Genes: WP_045080534.1

10. Dihydrofolate reductase
   7,8-Dihydrofolate + Nicotinamide adenine dinucleotide phosphate <-> Nicotinamide adenine dinucleotide phosphate - reduced + Folate  (cytosol)
   Genes: WP_045081208.1

11. Folate reductase, EC 1.5.1.3
   Nicotinamide adenine dinucleotide phosphate - reduced + Folate -> 7,8-Dihydrofolate + Nicotinamide adenine dinucleotide phosphate  (cytosol)
   Genes: WP_045081208.1